KBase model GCF_000025505.1: Cofactor and Prosthetic Group Biosynthesis
Organism: Ferroglobus placidus DSM 10642
3 reactions and 2 genes.
The model file names no subsystems; reactions are grouped by the subsystem or pathway that their identifiers have in BiGG, VMH, KEGG or MetaCyc, so a group may be only a fragment of its pathway.

1. thiazole phosphate synthesis
   ATP + L-Tyrosine + L-Cysteine + 1-deoxy-D-xylulose5-phosphate → H2O + CO2 + PPi + AMP + L-Alanine + 2 H+ + 4-Methyl-5--2-phosphoethyl-thiazole + 4-Hydroxy-benzylalcohol  (cytosol)
   Genes: FERP_RS11075 and FERP_RS05590

2. S-adenosylmethione:2-demethylmenaquinone methyltransferase
   S-Adenosyl-L-methionine + 2-Demethylmenaquinone 8 → S-Adenosyl-homocysteine + H+ + Menaquinone 8  (cytosol)

3. 4-amino-2-methyl-5-phosphomethylpyrimidine synthetase
   H2O + NAD + AIR → NADH + 2 Formate + 4 H+ + 4-Amino-5-phosphomethyl-2-methylpyrimidine  (cytosol)

Genes: FERP_RS11075, FERP_RS05590